Glycerophospholipid metabolism in Clostridium liquoris

Class: Membrane lipid metabolism. Proteins placed by automatic annotation (unreviewed entries).

Member: glycerol-3-phosphate dehydrogenase [NAD(P)(+)] (EC 1.1.1.94); glycerol-3-phosphate dehydrogenase (NAD(+)) (EC 1.1.1.8). Genes: gpsA (CLLI_14710, A0A2T0B448)
  sn-glycerol 3-phosphate + NAD(+) = dihydroxyacetone phosphate + NADH + H(+) [RHEA:11092]
  sn-glycerol 3-phosphate + NADP(+) = dihydroxyacetone phosphate + NADPH + H(+) [RHEA:11096]
